# Kaladp0047s0231 targets (part 2 of 2)

Organism: Kalanchoe laxiflora
Source: PlantRegMap
Method: promoter scan with the factor's binding motif, no further support

Genes with the motif in their promoter, continued:
Kaladp0053s0443, Kaladp0053s0445, Kaladp0053s0446, Kaladp0053s0453, Kaladp0053s0463, Kaladp0053s0467, Kaladp0053s0473, Kaladp0053s0481, Kaladp0053s0483, Kaladp0053s0491, Kaladp0053s0498, Kaladp0053s0502, Kaladp0053s0504, Kaladp0053s0541, Kaladp0053s0547, Kaladp0053s0559, Kaladp0053s0577, Kaladp0053s0593, Kaladp0053s0595, Kaladp0053s0624, Kaladp0053s0636, Kaladp0053s0639, Kaladp0053s0640, Kaladp0053s0678, Kaladp0053s0698,
Kaladp0054s0017, Kaladp0054s0018, Kaladp0054s0037, Kaladp0054s0041, Kaladp0054s0047, Kaladp0054s0065, Kaladp0054s0066, Kaladp0054s0077, Kaladp0054s0079, Kaladp0054s0082, Kaladp0055s0013, Kaladp0055s0017, Kaladp0055s0027, Kaladp0055s0047, Kaladp0055s0074, Kaladp0055s0089, Kaladp0055s0093, Kaladp0055s0114, Kaladp0055s0120, Kaladp0055s0141, Kaladp0055s0143, Kaladp0055s0146, Kaladp0055s0148, Kaladp0055s0149, Kaladp0055s0158,
Kaladp0055s0167, Kaladp0055s0181, Kaladp0055s0183, Kaladp0055s0194, Kaladp0055s0223, Kaladp0055s0246, Kaladp0055s0247, Kaladp0055s0248, Kaladp0055s0261, Kaladp0055s0263, Kaladp0055s0292, Kaladp0055s0304, Kaladp0055s0322, Kaladp0055s0327, Kaladp0055s0352, Kaladp0055s0375, Kaladp0055s0407, Kaladp0055s0432, Kaladp0055s0442, Kaladp0055s0451, Kaladp0055s0463, Kaladp0055s0479, Kaladp0055s0490, Kaladp0055s0500, Kaladp0055s0503,
Kaladp0055s0508, Kaladp0055s0521, Kaladp0055s0525, Kaladp0055s0538, Kaladp0055s0553, Kaladp0055s0554, Kaladp0055s0559, Kaladp0055s0561, Kaladp0056s0024, Kaladp0056s0025, Kaladp0056s0034, Kaladp0056s0052, Kaladp0056s0055, Kaladp0056s0080, Kaladp0056s0081, Kaladp0056s0091, Kaladp0056s0095, Kaladp0056s0104, Kaladp0056s0118, Kaladp0056s0121, Kaladp0056s0126, Kaladp0056s0136, Kaladp0056s0142, Kaladp0057s0007, Kaladp0057s0014,
Kaladp0057s0020, Kaladp0057s0027, Kaladp0057s0031, Kaladp0057s0033, Kaladp0057s0045, Kaladp0057s0046, Kaladp0057s0047, Kaladp0057s0074, Kaladp0057s0083, Kaladp0057s0087, Kaladp0057s0097, Kaladp0057s0098, Kaladp0057s0103, Kaladp0057s0130, Kaladp0057s0132, Kaladp0058s0012, Kaladp0058s0029, Kaladp0058s0037, Kaladp0058s0050, Kaladp0058s0055, Kaladp0058s0062, Kaladp0058s0070, Kaladp0058s0074, Kaladp0058s0090, Kaladp0058s0100,
Kaladp0058s0101, Kaladp0058s0103, Kaladp0058s0105, Kaladp0058s0123, Kaladp0058s0175, Kaladp0058s0197, Kaladp0058s0201, Kaladp0058s0230, Kaladp0058s0231, Kaladp0058s0235, Kaladp0058s0244, Kaladp0058s0250, Kaladp0058s0271, Kaladp0058s0296, Kaladp0058s0310, Kaladp0058s0314, Kaladp0058s0315, Kaladp0058s0319, Kaladp0058s0342, Kaladp0058s0349, Kaladp0058s0351, Kaladp0058s0360, Kaladp0058s0376, Kaladp0058s0398, Kaladp0058s0470,
Kaladp0058s0471, Kaladp0058s0472, Kaladp0058s0485, Kaladp0058s0487, Kaladp0058s0499, Kaladp0058s0514, Kaladp0058s0518, Kaladp0058s0531, Kaladp0058s0543, Kaladp0058s0545, Kaladp0058s0549, Kaladp0058s0553, Kaladp0058s0554, Kaladp0058s0561, Kaladp0058s0563, Kaladp0058s0579, Kaladp0058s0593, Kaladp0058s0594, Kaladp0058s0620, Kaladp0058s0638, Kaladp0058s0644, Kaladp0059s0009, Kaladp0059s0012, Kaladp0059s0016, Kaladp0059s0028,
Kaladp0059s0029, Kaladp0059s0046, Kaladp0059s0050, Kaladp0059s0057, Kaladp0059s0064, Kaladp0059s0074, Kaladp0059s0083, Kaladp0059s0091, Kaladp0059s0130, Kaladp0059s0137, Kaladp0059s0143, Kaladp0059s0153, Kaladp0059s0167, Kaladp0059s0171, Kaladp0059s0173, Kaladp0059s0202, Kaladp0059s0219, Kaladp0059s0223, Kaladp0059s0224, Kaladp0059s0238, Kaladp0059s0254, Kaladp0059s0290, Kaladp0059s0298, Kaladp0059s0312, Kaladp0059s0314,
Kaladp0059s0319, Kaladp0059s0348, Kaladp0059s0349, Kaladp0059s0356, Kaladp0060s0002, Kaladp0060s0017, Kaladp0060s0027, Kaladp0060s0052, Kaladp0060s0080, Kaladp0060s0094, Kaladp0060s0103, Kaladp0060s0109, Kaladp0060s0177, Kaladp0060s0179, Kaladp0060s0180, Kaladp0060s0182, Kaladp0060s0196, Kaladp0060s0197, Kaladp0060s0213, Kaladp0060s0238, Kaladp0060s0240, Kaladp0060s0250, Kaladp0060s0252, Kaladp0060s0255, Kaladp0060s0258,
Kaladp0060s0259, Kaladp0060s0287, Kaladp0060s0292, Kaladp0060s0298, Kaladp0060s0310, Kaladp0060s0346, Kaladp0060s0362, Kaladp0060s0390, Kaladp0060s0422, Kaladp0060s0436, Kaladp0060s0449, Kaladp0060s0485, Kaladp0060s0490, Kaladp0060s0496, Kaladp0061s0010, Kaladp0061s0024, Kaladp0061s0034, Kaladp0061s0057, Kaladp0061s0074, Kaladp0061s0090, Kaladp0061s0100, Kaladp0061s0118, Kaladp0061s0128, Kaladp0061s0155, Kaladp0061s0165,
Kaladp0062s0030, Kaladp0062s0043, Kaladp0062s0058, Kaladp0062s0059, Kaladp0062s0074, Kaladp0062s0100, Kaladp0062s0106, Kaladp0062s0113, Kaladp0062s0117, Kaladp0062s0135, Kaladp0062s0146, Kaladp0062s0155, Kaladp0062s0158, Kaladp0062s0159, Kaladp0062s0160, Kaladp0062s0165, Kaladp0062s0173, Kaladp0062s0192, Kaladp0062s0201, Kaladp0063s0005, Kaladp0063s0008, Kaladp0063s0011, Kaladp0063s0025, Kaladp0063s0052, Kaladp0063s0055,
Kaladp0063s0063, Kaladp0064s0022, Kaladp0064s0027, Kaladp0064s0028, Kaladp0064s0031, Kaladp0064s0076, Kaladp0064s0084, Kaladp0064s0103, Kaladp0064s0111, Kaladp0064s0135, Kaladp0064s0143, Kaladp0064s0146, Kaladp0064s0153, Kaladp0064s0169, Kaladp0065s0004, Kaladp0065s0007, Kaladp0065s0011, Kaladp0065s0026, Kaladp0066s0010, Kaladp0066s0026, Kaladp0066s0030, Kaladp0066s0056, Kaladp0066s0057, Kaladp0066s0058, Kaladp0066s0063,
Kaladp0066s0067, Kaladp0066s0070, Kaladp0066s0095, Kaladp0066s0116, Kaladp0066s0117, Kaladp0067s0011, Kaladp0067s0030, Kaladp0067s0066, Kaladp0067s0075, Kaladp0067s0079, Kaladp0067s0083, Kaladp0067s0088, Kaladp0067s0119, Kaladp0067s0120, Kaladp0067s0121, Kaladp0067s0133, Kaladp0067s0140, Kaladp0067s0149, Kaladp0067s0160, Kaladp0067s0170, Kaladp0067s0177, Kaladp0067s0209, Kaladp0067s0224, Kaladp0067s0238, Kaladp0067s0256,
Kaladp0067s0271, Kaladp0067s0272, Kaladp0067s0273, Kaladp0067s0280, Kaladp0067s0312, Kaladp0068s0008, Kaladp0068s0014, Kaladp0068s0026, Kaladp0068s0039, Kaladp0068s0045, Kaladp0068s0058, Kaladp0068s0081, Kaladp0068s0174, Kaladp0068s0195, Kaladp0068s0201, Kaladp0068s0244, Kaladp0068s0252, Kaladp0068s0275, Kaladp0068s0283, Kaladp0068s0299, Kaladp0068s0303, Kaladp0068s0306, Kaladp0068s0308, Kaladp0068s0310, Kaladp0068s0317,
Kaladp0068s0341, Kaladp0068s0362, Kaladp0068s0363, Kaladp0068s0370, Kaladp0068s0377, Kaladp0068s0381, Kaladp0069s0006, Kaladp0069s0015, Kaladp0069s0026, Kaladp0069s0057, Kaladp0069s0058, Kaladp0069s0061, Kaladp0069s0064, Kaladp0069s0084, Kaladp0069s0101, Kaladp0069s0104, Kaladp0070s0003, Kaladp0070s0015, Kaladp0070s0030, Kaladp0070s0040, Kaladp0070s0063, Kaladp0070s0082, Kaladp0070s0084, Kaladp0070s0112, Kaladp0070s0120,
Kaladp0070s0128, Kaladp0070s0136, Kaladp0070s0150, Kaladp0070s0156, Kaladp0070s0162, Kaladp0070s0179, Kaladp0071s0004, Kaladp0071s0054, Kaladp0071s0069, Kaladp0071s0099, Kaladp0071s0106, Kaladp0071s0108, Kaladp0071s0139, Kaladp0071s0164, Kaladp0071s0178, Kaladp0071s0191, Kaladp0071s0233, Kaladp0071s0247, Kaladp0071s0263, Kaladp0071s0271, Kaladp0071s0283, Kaladp0071s0287, Kaladp0071s0311, Kaladp0071s0315, Kaladp0071s0342,
Kaladp0071s0343, Kaladp0071s0348, Kaladp0071s0355, Kaladp0071s0366, Kaladp0071s0377, Kaladp0071s0397, Kaladp0071s0414, Kaladp0071s0420, Kaladp0071s0430, Kaladp0071s0434, Kaladp0071s0442, Kaladp0071s0447, Kaladp0071s0466, Kaladp0072s0008, Kaladp0072s0011, Kaladp0072s0019, Kaladp0072s0021, Kaladp0072s0023, Kaladp0072s0027, Kaladp0072s0028, Kaladp0072s0049, Kaladp0072s0056, Kaladp0072s0060, Kaladp0072s0079, Kaladp0072s0090,
Kaladp0073s0010, Kaladp0073s0037, Kaladp0073s0122, Kaladp0073s0134, Kaladp0074s0014, Kaladp0074s0029, Kaladp0074s0046, Kaladp0074s0049, Kaladp0074s0055, Kaladp0074s0062, Kaladp0074s0076, Kaladp0075s0009, Kaladp0075s0012, Kaladp0075s0049, Kaladp0076s0018, Kaladp0076s0032, Kaladp0076s0037, Kaladp0076s0075, Kaladp0076s0094, Kaladp0076s0098, Kaladp0076s0101, Kaladp0076s0104, Kaladp0076s0180, Kaladp0076s0186, Kaladp0076s0192,
Kaladp0076s0205, Kaladp0076s0229, Kaladp0076s0230, Kaladp0076s0244, Kaladp0076s0247, Kaladp0076s0250, Kaladp0076s0252, Kaladp0076s0254, Kaladp0076s0275, Kaladp0076s0277, Kaladp0076s0302, Kaladp0076s0342, Kaladp0076s0352, Kaladp0076s0353, Kaladp0076s0366, Kaladp0076s0374, Kaladp0076s0382, Kaladp0076s0385, Kaladp0076s0415, Kaladp0076s0416, Kaladp0078s0003, Kaladp0078s0035, Kaladp0079s0034, Kaladp0079s0043, Kaladp0079s0063,
Kaladp0079s0070, Kaladp0079s0077, Kaladp0079s0094, Kaladp0079s0096, Kaladp0079s0099, Kaladp0079s0105, Kaladp0079s0107, Kaladp0079s0115, Kaladp0079s0117, Kaladp0079s0120, Kaladp0079s0121, Kaladp0079s0144, Kaladp0079s0145, Kaladp0079s0152, Kaladp0079s0160, Kaladp0079s0162, Kaladp0079s0166, Kaladp0079s0177, Kaladp0079s0178, Kaladp0079s0192, Kaladp0080s0009, Kaladp0080s0017, Kaladp0080s0025, Kaladp0080s0040, Kaladp0080s0048,
Kaladp0080s0103, Kaladp0081s0003, Kaladp0081s0018, Kaladp0081s0026, Kaladp0081s0031, Kaladp0081s0033, Kaladp0081s0045, Kaladp0081s0053, Kaladp0081s0056, Kaladp0081s0061, Kaladp0081s0065, Kaladp0081s0069, Kaladp0081s0097, Kaladp0081s0103, Kaladp0081s0105, Kaladp0081s0112, Kaladp0081s0120, Kaladp0081s0159, Kaladp0081s0175, Kaladp0081s0176, Kaladp0081s0209, Kaladp0081s0245, Kaladp0081s0251, Kaladp0081s0253, Kaladp0081s0254,
Kaladp0081s0267, Kaladp0081s0269, Kaladp0081s0287, Kaladp0081s0291, Kaladp0081s0309, Kaladp0081s0318, Kaladp0081s0334, Kaladp0081s0350, Kaladp0081s0377, Kaladp0081s0378, Kaladp0081s0384, Kaladp0081s0401, Kaladp0081s0403, Kaladp0082s0021, Kaladp0082s0025, Kaladp0082s0028, Kaladp0082s0048, Kaladp0082s0054, Kaladp0082s0066, Kaladp0082s0095, Kaladp0082s0108, Kaladp0082s0136, Kaladp0082s0149, Kaladp0082s0151, Kaladp0082s0153,
Kaladp0082s0162, Kaladp0082s0163, Kaladp0082s0169, Kaladp0082s0171, Kaladp0082s0174, Kaladp0082s0184, Kaladp0082s0185, Kaladp0082s0192, Kaladp0082s0198, Kaladp0083s0015, Kaladp0083s0018, Kaladp0083s0023, Kaladp0083s0065, Kaladp0083s0066, Kaladp0083s0069, Kaladp0083s0088, Kaladp0084s0023, Kaladp0084s0024, Kaladp0084s0025, Kaladp0084s0034, Kaladp0084s0036, Kaladp0084s0037, Kaladp0084s0048, Kaladp0084s0050, Kaladp0084s0056,
Kaladp0084s0058, Kaladp0084s0089, Kaladp0084s0091, Kaladp0084s0096, Kaladp0085s0021, Kaladp0085s0023, Kaladp0085s0038, Kaladp0085s0058, Kaladp0085s0070, Kaladp0085s0077, Kaladp0085s0081, Kaladp0085s0083, Kaladp0085s0095, Kaladp0085s0101, Kaladp0085s0110, Kaladp0085s0113, Kaladp0085s0116, Kaladp0085s0118, Kaladp0085s0132, Kaladp0085s0148, Kaladp0086s0001, Kaladp0086s0030, Kaladp0086s0051, Kaladp0086s0055, Kaladp0086s0065,
Kaladp0087s0024, Kaladp0087s0034, Kaladp0087s0039, Kaladp0087s0040, Kaladp0087s0043, Kaladp0087s0066, Kaladp0087s0072, Kaladp0087s0098, Kaladp0087s0100, Kaladp0087s0103, Kaladp0087s0105, Kaladp0087s0139, Kaladp0087s0142, Kaladp0087s0144, Kaladp0087s0152, Kaladp0087s0157, Kaladp0087s0163, Kaladp0087s0175, Kaladp0087s0178, Kaladp0087s0195, Kaladp0088s0045, Kaladp0088s0060, Kaladp0088s0065, Kaladp0088s0103, Kaladp0088s0106,
Kaladp0088s0118, Kaladp0088s0122, Kaladp0089s0002, Kaladp0089s0015, Kaladp0089s0019, Kaladp0089s0043, Kaladp0089s0077, Kaladp0089s0081, Kaladp0089s0088, Kaladp0089s0118, Kaladp0090s0006, Kaladp0090s0014, Kaladp0090s0040, Kaladp0090s0051, Kaladp0090s0056, Kaladp0090s0058, Kaladp0090s0077, Kaladp0090s0083, Kaladp0090s0085, Kaladp0091s0005, Kaladp0091s0026, Kaladp0091s0051, Kaladp0091s0057, Kaladp0091s0069, Kaladp0091s0085,
Kaladp0091s0115, Kaladp0091s0116, Kaladp0091s0118, Kaladp0091s0130, Kaladp0091s0131, Kaladp0091s0133, Kaladp0091s0158, Kaladp0091s0171, Kaladp0091s0177, Kaladp0091s0184, Kaladp0092s0022, Kaladp0092s0034, Kaladp0092s0039, Kaladp0092s0052, Kaladp0092s0072, Kaladp0092s0087, Kaladp0092s0091, Kaladp0092s0110, Kaladp0092s0116, Kaladp0092s0122, Kaladp0092s0159, Kaladp0092s0164, Kaladp0092s0177, Kaladp0092s0180, Kaladp0092s0191,
Kaladp0092s0196, Kaladp0092s0204, Kaladp0092s0212, Kaladp0092s0217, Kaladp0092s0222, Kaladp0093s0027, Kaladp0093s0032, Kaladp0093s0086, Kaladp0093s0114, Kaladp0093s0118, Kaladp0093s0125, Kaladp0093s0141, Kaladp0093s0147, Kaladp0093s0152, Kaladp0093s0170, Kaladp0094s0002, Kaladp0094s0007, Kaladp0094s0017, Kaladp0094s0029, Kaladp0094s0032, Kaladp0094s0044, Kaladp0094s0049, Kaladp0094s0055, Kaladp0094s0058, Kaladp0094s0074,
Kaladp0094s0076, Kaladp0094s0085, Kaladp0094s0090, Kaladp0094s0095, Kaladp0094s0109, Kaladp0094s0119, Kaladp0094s0124, Kaladp0094s0131, Kaladp0094s0139, Kaladp0094s0147, Kaladp0095s0020, Kaladp0095s0036, Kaladp0095s0072, Kaladp0095s0079, Kaladp0095s0083, Kaladp0095s0099, Kaladp0095s0105, Kaladp0095s0123, Kaladp0095s0126, Kaladp0095s0154, Kaladp0095s0168, Kaladp0095s0187, Kaladp0095s0200, Kaladp0095s0202, Kaladp0095s0207,
Kaladp0095s0209, Kaladp0095s0211, Kaladp0095s0230, Kaladp0095s0233, Kaladp0095s0283, Kaladp0095s0310, Kaladp0095s0312, Kaladp0095s0340, Kaladp0095s0342, Kaladp0095s0399, Kaladp0095s0407, Kaladp0095s0413, Kaladp0095s0441, Kaladp0095s0442, Kaladp0095s0450, Kaladp0095s0454, Kaladp0095s0459, Kaladp0095s0469, Kaladp0095s0503, Kaladp0095s0516, Kaladp0095s0522, Kaladp0095s0549, Kaladp0095s0551, Kaladp0095s0554, Kaladp0095s0556,
Kaladp0095s0575, Kaladp0095s0580, Kaladp0095s0590, Kaladp0095s0610, Kaladp0095s0614, Kaladp0095s0626, Kaladp0095s0644, Kaladp0095s0646, Kaladp0095s0647, Kaladp0095s0650, Kaladp0095s0658, Kaladp0095s0667, Kaladp0095s0680, Kaladp0095s0695, Kaladp0095s0706, Kaladp0095s0707, Kaladp0095s0714, Kaladp0095s0719, Kaladp0095s0729, Kaladp0095s0741, Kaladp0095s0743, Kaladp0095s0744, Kaladp0095s0759, Kaladp0095s0760, Kaladp0095s0771,
Kaladp0095s0791, Kaladp0095s0806, Kaladp0095s0810, Kaladp0095s0817, Kaladp0095s0831, Kaladp0095s0837, Kaladp0095s0839, Kaladp0095s0857, Kaladp0096s0006, Kaladp0096s0008, Kaladp0096s0012, Kaladp0096s0031, Kaladp0096s0054, Kaladp0096s0055, Kaladp0096s0065, Kaladp0096s0074, Kaladp0096s0094, Kaladp0096s0096, Kaladp0096s0114, Kaladp0096s0122, Kaladp0096s0128, Kaladp0096s0133, Kaladp0096s0134, Kaladp0096s0152, Kaladp0096s0154,
Kaladp0096s0157, Kaladp0098s0008, Kaladp0098s0024, Kaladp0098s0030, Kaladp0098s0034, Kaladp0098s0046, Kaladp0098s0059, Kaladp0098s0062, Kaladp0098s0064, Kaladp0098s0080, Kaladp0098s0096, Kaladp0098s0108, Kaladp0098s0116, Kaladp0098s0127, Kaladp0098s0166, Kaladp0098s0168, Kaladp0098s0182, Kaladp0098s0183, Kaladp0098s0195, Kaladp0098s0196, Kaladp0098s0198, Kaladp0098s0201, Kaladp0098s0212, Kaladp0098s0233, Kaladp0098s0235,
Kaladp0098s0236, Kaladp0098s0240, Kaladp0098s0259, Kaladp0099s0002, Kaladp0099s0015, Kaladp0099s0032, Kaladp0099s0099, Kaladp0099s0111, Kaladp0099s0120, Kaladp0099s0122, Kaladp0099s0141, Kaladp0100s0009, Kaladp0100s0053, Kaladp0100s0082, Kaladp0100s0105, Kaladp0100s0113, Kaladp0100s0116, Kaladp0100s0119, Kaladp0100s0126, Kaladp0101s0003, Kaladp0101s0012, Kaladp0101s0015, Kaladp0101s0016, Kaladp0101s0020, Kaladp0101s0026,
Kaladp0101s0029, Kaladp0101s0037, Kaladp0101s0044, Kaladp0101s0046, Kaladp0101s0048, Kaladp0101s0053, Kaladp0101s0070, Kaladp0101s0087, Kaladp0101s0105, Kaladp0101s0127, Kaladp0101s0141, Kaladp0101s0144, Kaladp0101s0151, Kaladp0101s0152, Kaladp0101s0153, Kaladp0101s0158, Kaladp0101s0185, Kaladp0101s0207, Kaladp0101s0209, Kaladp0101s0249, Kaladp0101s0260, Kaladp0101s0316, Kaladp0102s0012, Kaladp0102s0026, Kaladp0102s0034,
Kaladp0102s0039, Kaladp0102s0041, Kaladp0102s0042, Kaladp0102s0055, Kaladp0102s0103, Kaladp0102s0121, Kaladp0102s0125, Kaladp0102s0132, Kaladp0102s0137, Kaladp0102s0142, Kaladp0102s0155, Kaladp0103s0033, Kaladp0103s0036, Kaladp0108s0001, Kaladp0108s0006, Kaladp0110s0005, Kaladp0110s0006, Kaladp0131s0005, Kaladp0131s0032, Kaladp0131s0038, Kaladp0158s0002, Kaladp0158s0006, Kaladp0162s0001, Kaladp0167s0005, Kaladp0168s0003,
Kaladp0168s0005, Kaladp0170s0002, Kaladp0172s0010, Kaladp0172s0034, Kaladp0192s0008, Kaladp0192s0035, Kaladp0192s0036, Kaladp0192s0038, Kaladp0192s0041, Kaladp0192s0049, Kaladp0195s0005, Kaladp0208s0001, Kaladp0208s0003, Kaladp0208s0004, Kaladp0208s0006, Kaladp0208s0016, Kaladp0208s0017, Kaladp0213s0003, Kaladp0225s0001, Kaladp0234s0001, Kaladp0247s0002, Kaladp0247s0004, Kaladp0247s0005, Kaladp0249s0001, Kaladp0254s0010,
Kaladp0254s0011, Kaladp0255s0006, Kaladp0255s0011, Kaladp0255s0014, Kaladp0262s0007, Kaladp0262s0009, Kaladp0262s0017, Kaladp0262s0025, Kaladp0262s0026, Kaladp0265s0001, Kaladp0266s0005, Kaladp0278s0009, Kaladp0278s0016, Kaladp0278s0044, Kaladp0281s0002, Kaladp0297s0002, Kaladp0300s0003, Kaladp0325s0009, Kaladp0375s0002, Kaladp0375s0011, Kaladp0384s0001, Kaladp0395s0003, Kaladp0395s0011, Kaladp0395s0028, Kaladp0395s0043,
Kaladp0416s0002, Kaladp0417s0008, Kaladp0418s0002, Kaladp0418s0016, Kaladp0418s0028, Kaladp0418s0030, Kaladp0423s0005, Kaladp0424s0004, Kaladp0424s0005, Kaladp0427s0016, Kaladp0427s0017, Kaladp0427s0018, Kaladp0433s0008, Kaladp0442s0002, Kaladp0442s0005, Kaladp0442s0008, Kaladp0442s0033, Kaladp0442s0040, Kaladp0442s0048, Kaladp0442s0049, Kaladp0457s0006, Kaladp0457s0007, Kaladp0457s0021, Kaladp0457s0026, Kaladp0471s0001,
Kaladp0472s0019, Kaladp0472s0027, Kaladp0474s0002, Kaladp0475s0002, Kaladp0476s0018, Kaladp0480s0001, Kaladp0481s0009, Kaladp0481s0012, Kaladp0486s0004, Kaladp0488s0011, Kaladp0490s0006, Kaladp0490s0008, Kaladp0490s0009, Kaladp0496s0002, Kaladp0496s0005, Kaladp0496s0012, Kaladp0496s0013, Kaladp0496s0016, Kaladp0499s0001, Kaladp0499s0003, Kaladp0500s0001, Kaladp0515s0001, Kaladp0515s0002, Kaladp0515s0003, Kaladp0515s0072,
Kaladp0515s0073, Kaladp0515s0083, Kaladp0515s0095, Kaladp0515s0100, Kaladp0515s0111, Kaladp0515s0115, Kaladp0515s0120, Kaladp0515s0123, Kaladp0515s0145, Kaladp0515s0160, Kaladp0515s0161, Kaladp0515s0176, Kaladp0515s0183, Kaladp0515s0199, Kaladp0515s0218, Kaladp0515s0221, Kaladp0515s0224, Kaladp0515s0228, Kaladp0515s0231, Kaladp0518s0002, Kaladp0520s0004, Kaladp0520s0018, Kaladp0521s0001, Kaladp0535s0002, Kaladp0538s0002,
Kaladp0538s0035, Kaladp0543s0003, Kaladp0543s0004, Kaladp0543s0005, Kaladp0545s0005, Kaladp0548s0002, Kaladp0550s0006, Kaladp0550s0016, Kaladp0550s0021, Kaladp0550s0025, Kaladp0550s0037, Kaladp0550s0042, Kaladp0550s0049, Kaladp0550s0074, Kaladp0550s0075, Kaladp0556s0001, Kaladp0561s0006, Kaladp0561s0008, Kaladp0563s0003, Kaladp0574s0008, Kaladp0575s0001, Kaladp0575s0003, Kaladp0577s0003, Kaladp0577s0007, Kaladp0577s0009,
Kaladp0577s0022, Kaladp0579s0002, Kaladp0585s0001, Kaladp0587s0004, Kaladp0589s0001, Kaladp0604s0001, Kaladp0606s0021, Kaladp0607s0002, Kaladp0607s0036, Kaladp0607s0037, Kaladp0607s0042, Kaladp0610s0004, Kaladp0610s0009, Kaladp0610s0011, Kaladp0610s0012, Kaladp0616s0001, Kaladp0616s0004, Kaladp0617s0005, Kaladp0620s0003, Kaladp0624s0001, Kaladp0629s0001, Kaladp0630s0005, Kaladp0630s0011, Kaladp0630s0033, Kaladp0630s0051,
Kaladp0630s0055, Kaladp0630s0056, Kaladp0630s0067, Kaladp0630s0073, Kaladp0632s0001, Kaladp0640s0002, Kaladp0658s0001, Kaladp0666s0007, Kaladp0666s0025, Kaladp0666s0042, Kaladp0671s0020, Kaladp0674s0001, Kaladp0674s0039, Kaladp0674s0040, Kaladp0674s0088, Kaladp0674s0090, Kaladp0674s0093, Kaladp0674s0106, Kaladp0674s0121, Kaladp0674s0124, Kaladp0674s0131, Kaladp0674s0132, Kaladp0674s0134, Kaladp0674s0149, Kaladp0674s0177,
Kaladp0674s0187, Kaladp0674s0194, Kaladp0696s0002, Kaladp0712s0004, Kaladp0714s0001, Kaladp0714s0002, Kaladp0731s0001, Kaladp0734s0001, Kaladp0747s0011, Kaladp0747s0019, Kaladp0747s0026, Kaladp0748s0047, Kaladp0760s0001, Kaladp0760s0002, Kaladp0762s0001, Kaladp0766s0001, Kaladp0766s0009, Kaladp0772s0003, Kaladp0773s0003, Kaladp0773s0009, Kaladp0780s0001, Kaladp0791s0006, Kaladp0792s0001, Kaladp0803s0002, Kaladp0803s0003,
Kaladp0807s0002, Kaladp0808s0002, Kaladp0808s0007, Kaladp0808s0008, Kaladp0808s0017, Kaladp0808s0021, Kaladp0808s0031, Kaladp0808s0040, Kaladp0808s0042, Kaladp0808s0051, Kaladp0808s0059, Kaladp0808s0062, Kaladp0809s0007, Kaladp0809s0018, Kaladp0809s0019, Kaladp0809s0050, Kaladp0809s0060, Kaladp0809s0072, Kaladp0809s0082, Kaladp0809s0086, Kaladp0809s0093, Kaladp0809s0101, Kaladp0809s0110, Kaladp0809s0114, Kaladp0809s0115,
Kaladp0809s0123, Kaladp0809s0124, Kaladp0809s0125, Kaladp0809s0126, Kaladp0816s0003, Kaladp0824s0023, Kaladp0824s0034, Kaladp0828s0001, Kaladp0833s0001, Kaladp0840s0004, Kaladp0840s0009, Kaladp0840s0016, Kaladp0840s0017, Kaladp0843s0002, Kaladp0844s0013, Kaladp0844s0018, Kaladp0863s0004, Kaladp0863s0012, Kaladp0865s0003, Kaladp0865s0005, Kaladp0865s0007, Kaladp0867s0011, Kaladp0867s0016, Kaladp0867s0026, Kaladp0867s0029,
Kaladp0868s0020, Kaladp0868s0037, Kaladp0868s0038, Kaladp0870s0001, Kaladp0871s0002, Kaladp0872s0006, Kaladp0872s0008, Kaladp0872s0017, Kaladp0872s0025, Kaladp0872s0026, Kaladp0877s0004, Kaladp0891s0013, Kaladp0902s0011, Kaladp0906s0007, Kaladp0911s0002, Kaladp0911s0003, Kaladp0912s0003, Kaladp0912s0005, Kaladp0912s0008, Kaladp0912s0014, Kaladp0926s0009, Kaladp0926s0012, Kaladp0926s0021, Kaladp0926s0029, Kaladp0929s0001,
Kaladp0947s0001, Kaladp0955s0001, Kaladp0955s0007, Kaladp0964s0012, Kaladp0964s0029, Kaladp0964s0037, Kaladp0967s0019, Kaladp0967s0025, Kaladp0972s0008, Kaladp0972s0015, Kaladp1001s0003, Kaladp1006s0004, Kaladp1006s0014, Kaladp1006s0023, Kaladp1006s0026, Kaladp1006s0028, Kaladp1006s0030, Kaladp1016s0011, Kaladp1016s0013, Kaladp1038s0007, Kaladp1038s0008, Kaladp1047s0007, Kaladp1047s0009, Kaladp1050s0001, Kaladp1072s0002,
Kaladp1098s0002, Kaladp1112s0001, Kaladp1112s0004, Kaladp1120s0001, Kaladp1129s0019, Kaladp1129s0027, Kaladp1129s0034, Kaladp1129s0044, Kaladp1129s0053, Kaladp1144s0007, Kaladp1145s0002, Kaladp1148s0001, Kaladp1150s0001, Kaladp1178s0002, Kaladp1184s0001, Kaladp1192s0014, Kaladp1198s0007, Kaladp1203s0005, Kaladp1207s0002, Kaladp1207s0006, Kaladp1217s0001, Kaladp1220s0001, Kaladp1221s0006, Kaladp1221s0018, Kaladp1221s0029,
Kaladp1222s0008, Kaladp1222s0024, Kaladp1222s0026, Kaladp1222s0040, Kaladp1222s0057, Kaladp1228s0001, Kaladp1228s0009, Kaladp1246s0009, Kaladp1246s0016, Kaladp1246s0017, Kaladp1260s0003, Kaladp1275s0003, Kaladp1295s0002, Kaladp1295s0021, Kaladp1298s0008, Kaladp1304s0011, Kaladp1304s0016, Kaladp1305s0004, Kaladp1310s0018, Kaladp1310s0020, Kaladp1314s0011, Kaladp1319s0021, Kaladp1319s0040, Kaladp1319s0044, Kaladp1324s0028,
Kaladp1324s0034
